Coenzyme A biosynthesis in Compostibacillus humi

Class: Cofactor biosynthesis. Proteins placed by automatic annotation (unreviewed entries).

Sub-pathway: CoA from (R)-pantothenate
Step 1 of 5: pantothenate kinase (EC 2.7.1.33). Genes: coaX (GCM10010978_31210, A0A8J2TTN5)
  (R)-pantothenate + ATP = (R)-4'-phosphopantothenate + ADP + H(+) [RHEA:16373]
Step 3 of 5: phosphopantothenoylcysteine decarboxylase (EC 4.1.1.36); phosphopantothenate--cysteine ligase (CTP) (EC 6.3.2.5). Genes: dfp (GCM10010978_03070, A0A8J2ZQK8)
  N-[(R)-4-phosphopantothenoyl]-L-cysteine + H(+) = (R)-4'-phosphopantetheine + CO2 [RHEA:16793]
  (R)-4'-phosphopantothenate + L-cysteine + CTP = N-[(R)-4-phosphopantothenoyl]-L-cysteine + CMP + diphosphate + H(+) [RHEA:19397]
Step 4 of 5: pantetheine-phosphate adenylyltransferase (EC 2.7.7.3). Genes: coaD (GCM10010978_11100, A0A8J2ZQL4)
  (R)-4'-phosphopantetheine + ATP + H(+) = 3'-dephospho-CoA + diphosphate [RHEA:19801]
Step 5 of 5: dephospho-CoA kinase (EC 2.7.1.24). Genes: coaE (GCM10010978_15670, A0A8J2ZT30)
  3'-dephospho-CoA + ATP = ADP + CoA + H(+) [RHEA:18245]
